3-deoxy-D-manno-octulosonate biosynthesis in Serratia odorifera DSM 4582

Class: Carbohydrate biosynthesis. Proteins placed by automatic annotation (unreviewed entries).

Sub-pathway: 3-deoxy-D-manno-octulosonate from D-ribulose 5-phosphate
Step 2 of 3: 3-deoxy-8-phosphooctulonate synthase (EC 2.5.1.55). Genes: kdsA (HMPREF0758_3396, D4E5E6)
  D-arabinose 5-phosphate + phosphoenolpyruvate + H2O = 3-deoxy-alpha-D-manno-2-octulosonate-8-phosphate + phosphate [RHEA:14053]
Step 3 of 3: 3-deoxy-manno-octulosonate-8-phosphatase (EC 3.1.3.45). Genes: kdsC (HMPREF0758_1855, D4E181)
  3-deoxy-alpha-D-manno-2-octulosonate-8-phosphate + H2O = 3-deoxy-alpha-D-manno-oct-2-ulosonate + phosphate [RHEA:11500]
